Regulon: Thhalv10014546m.g targets
Species: Eutrema salsugineum
Database: PlantRegMap
Method: promoter motif matches that lie in conserved elements or pass the FunTFBS conservation filter

Targets with a functional binding site (FunTFBS) (2):
Thhalv10003717m.g Thhalv10024666m.g

Targets with a motif in a conserved element (19):
Thhalv10001412m.g, Thhalv10013139m.g, Thhalv10027756m.g, Thhalv10000823m.g, Thhalv10024097m.g, Thhalv10000822m.g, Thhalv10022041m.g, Thhalv10021307m.g, Thhalv10007749m.g, Thhalv10017493m.g, Thhalv10006414m.g, Thhalv10013799m.g, Thhalv10008471m.g, Thhalv10017034m.g, Thhalv10003627m.g, Thhalv10018397m.g, Thhalv10005521m.g, Thhalv10020869m.g, Thhalv10027206m.g
